KDO(2)-lipid A biosynthesis in Oceanibaculum pacificum

Class: Glycolipid biosynthesis. Proteins placed by automatic annotation (unreviewed entries).

Other members. Genes: acpP (AUP43_05580, A0A154WEJ6)
